# Lysine degradation - Neisseria canis
KEGG pathway nci00310
Organism: Neisseria canis (Prokaryotes > Bacteria > Betaproteobacteria > Neisseria)
Genes are placed on KEGG's reference pathway by orthology. The organism may not use every step.
Class: Metabolism > Amino acid metabolism

Reactions
  5-Oxopentanoate <=> Glutarate. 5-Oxopentanoate + NAD+ + H2O <=> Glutarate + NADH + H+ (R02401, EC 1.2.1.20). Catalysed by succinate-semialdehyde dehydrogenase / glutarate-semialdehyde dehydrogenase: gabD (NCTC10296_01150).
  L-Lysine <=> D-Lysine (R00460, EC 5.1.1.10). Catalysed by amino-acid racemase: ygeA (NCTC10296_00335).
  [Dihydrolipoyllysine-residue succinyltransferase] S-glutaryldihydrolipoyllysine => Glutaryl-CoA. Glutaryl-CoA + Enzyme N6-(dihydrolipoyl)lysine <=> CoA + [Dihydrolipoyllysine-residue succinyltransferase] S-glutaryldihydrolipoyllysine (R02571, EC 2.3.1.61). Catalysed by 2-oxoglutarate dehydrogenase E2 component (dihydrolipoamide succinyltransferase): sucB (NCTC10296_02247).
  Enzyme N6-(dihydrolipoyl)lysine => Enzyme N6-(lipoyl)lysine. Enzyme N6-(dihydrolipoyl)lysine + NAD+ <=> Enzyme N6-(lipoyl)lysine + NADH + H+ (R07618, EC 1.8.1.4). Catalysed by dihydrolipoyl dehydrogenase: pdhD (NCTC10296_00323), lpdA (NCTC10296_01893), lpd (NCTC10296_02248).
  4-Trimethylammoniobutanal => 4-Trimethylammoniobutanoate. 4-Trimethylammoniobutanal + NAD+ + H2O <=> 4-Trimethylammoniobutanoate + NADH + H+ (R03283, EC 1.2.1.3). Catalysed by aldehyde dehydrogenase (NAD+): aldA_1 (NCTC10296_00768), aldA_3 (NCTC10296_01394).
